Gravity sensing and statolith sedimentation

Organism: Brassica oleracea
Source: Plant Reactome R-BOL-9924494; GO: gravitropism (GO:0009630)

Inferred computationally, by protein orthology, from the curated rice pathway; names of forms and residue numbers follow that pathway's proteins.

Parent pathway: Root gravitropism; Shoot gravitropism: development, growth, and architecture of shoot in response to gravity

Steps (the source gives no order; links and order are inferred where one step's product is used by another):

1. PIN2 [endosome] PIN2 [plasma membrane]
Reaction: Homologues of PIN2 [endosome] => Homologues of PIN2 [plasma membrane]
Positive regulators: Homologues of VLN2 [cytosol]
Where:
  Homologues of PIN2 = any of PIN2 (LOC106317084), PIN2 (Bo3g019460), PIN2 (Bo3g019450), PIN2 (LOC106325793)
  Homologues of VLN2 = any of VLN2 (LOC106342315), VLN2 (LOC106312043), VLN2 (LOC106335493)
Next: step 2

2. Auxin efflux transport (plasma membrane)
Reaction: IAA(-) [cytosol] => IAA(-) [periplasmic space]
Enzyme or catalyst: Homologues of PIN2 [plasma membrane]
Where:
  IAA(-) = indole-3-acetate
Follows, from another pathway: Polar auxin transport

Members (7): Bo3g019450, Bo3g019460, LOC106312043, LOC106317084, LOC106325793, LOC106335493, LOC106342315